A KEGG organism pathway
Organism: Caldicellulosiruptor kronotskyensis (Prokaryotes > Bacteria > other Bacillota > Caldicellulosiruptor)
Genes are placed on KEGG's reference pathway by orthology. The organism may not use every step.

## Reaction sequence 1
(1) L-Glutamine => Carbamoyl phosphate. 2 ATP + L-Glutamine + HCO3- + H2O <=> 2 ADP + Orthophosphate + L-Glutamate + Carbamoyl phosphate (R00575, EC 6.3.5.5). Catalysed by carbamoyl-phosphate synthase large subunit: Calkro_1327, Calkro_1173; carbamoyl-phosphate synthase small subunit: Calkro_1174.
(2) Carbamoyl phosphate => N-Carbamoyl-L-aspartate. Carbamoyl phosphate + L-Aspartate <=> Orthophosphate + N-Carbamoyl-L-aspartate (R01397, EC 2.1.3.2). Catalysed by aspartate carbamoyltransferase catalytic subunit: Calkro_1330.
(3) N-Carbamoyl-L-aspartate <=> (S)-Dihydroorotate. (S)-Dihydroorotate + H2O <=> N-Carbamoyl-L-aspartate (R01993, EC 3.5.2.3). Catalysed by dihydroorotase: Calkro_1329.
(4) (S)-Dihydroorotate <=> Orotate. (S)-Dihydroorotate + Fumarate <=> Orotate + Succinate (R01867, EC 1.3.98.1). Catalysed by dihydroorotate dehydrogenase (fumarate): Calkro_0546. Alternatively: (S)-Dihydroorotate + NAD+ <=> Orotate + H+ + NADH (R01869, EC 1.3.1.14). Catalysed by dihydroorotate dehydrogenase electron transfer subunit: Calkro_1326; dihydroorotate dehydrogenase (NAD+) catalytic subunit: Calkro_1325.
(5) Orotate + 5-Phospho-alpha-D-ribose 1-diphosphate <=> Orotidine 5'-phosphate. Orotidine 5'-phosphate + Diphosphate <=> Orotate + 5-Phospho-alpha-D-ribose 1-diphosphate (R01870, EC 2.4.2.10). Catalysed by orotate phosphoribosyltransferase: Calkro_1323.
(6) Orotidine 5'-phosphate => UMP. Orotidine 5'-phosphate <=> UMP + CO2 (R00965, EC 4.1.1.23). Catalysed by orotidine-5'-phosphate decarboxylase: Calkro_1328.

## Reaction sequence 2 (genes listed for only part of it)
(1) UMP <=> UDP. ATP + UMP <=> ADP + UDP (R00158, EC 2.7.4.22). Catalysed by uridylate kinase: Calkro_0899.
(2) UDP <=> UTP. Reaction R00156. No gene is listed for this step.
(3) UTP => CTP. ATP + UTP + Ammonia <=> ADP + Orthophosphate + CTP (R00571, EC 6.3.4.2). Catalysed by CTP synthase: Calkro_0060. Alternatively: ATP + UTP + L-Glutamine + H2O <=> ADP + Orthophosphate + CTP + L-Glutamate (R00573, EC 6.3.4.2). Catalysed by CTP synthase: Calkro_0060.
(4) CTP <=> CDP. Reaction R00570. No gene is listed for this step.

## Reaction sequence 3 (genes listed for only part of it)
(1) UDP => dUDP. Reaction R02018. No gene is listed for this step.
(2) dUDP <=> dUTP. Reaction R02331. No gene is listed for this step.
(3) dUTP => dUMP. dUTP + H2O <=> dUMP + Diphosphate (R02100, EC 3.6.1.23). Catalysed by dUTP diphosphatase: Calkro_1292.
(4) dUMP => dTMP. 5,10-Methylenetetrahydrofolate + dUMP + NADPH + H+ <=> Tetrahydrofolate + dTMP + NADP+ (R06613, EC 2.1.1.148). Catalysed by thymidylate synthase (FAD): Calkro_0613.
(5) dTMP => dTDP. ATP + dTMP <=> ADP + dTDP (R02094, EC 2.7.4.9). Catalysed by dTMP kinase: Calkro_2135.
(6) dTDP <=> dTTP. Reaction R02093. No gene is listed for this step.

## Further reactions
* Uracil => UMP. UMP + Diphosphate <=> Uracil + 5-Phospho-alpha-D-ribose 1-diphosphate (R00966, EC 2.4.2.9). Catalysed by uracil phosphoribosyltransferase: Calkro_1993; pyrimidine operon attenuation protein / uracil phosphoribosyltransferase: Calkro_1332.
* Uridine => UMP. ATP + Uridine <=> ADP + UMP (R00964, EC 2.7.1.48). Catalysed by uridine kinase: Calkro_2102.
* Uridine => UMP. UTP + Uridine <=> UDP + UMP (R00967). Catalysed by uridine kinase: Calkro_2102.
* Uridine => UMP. GTP + Uridine <=> GDP + UMP (R00968, EC 2.7.1.48). Catalysed by uridine kinase: Calkro_2102.
* Uridine => UMP. ITP + Uridine <=> IDP + UMP (R00970). Catalysed by uridine kinase: Calkro_2102.
* Uridine <=> Uracil. Uridine + Orthophosphate <=> Uracil + alpha-D-Ribose 1-phosphate (R01876, EC 2.4.2.2). Catalysed by pyrimidine-nucleoside phosphorylase: Calkro_0938.
* Uridine => UMP. dGTP + Uridine <=> dGDP + UMP (R01880). Catalysed by uridine kinase: Calkro_2102.
* Uridine => UMP. dTTP + Uridine <=> dTDP + UMP (R02097). Catalysed by uridine kinase: Calkro_2102.
* Uridine => UMP. dCTP + Uridine <=> dCDP + UMP (R02327). Catalysed by uridine kinase: Calkro_2102.
* Uridine => UMP. dUTP + Uridine <=> dUDP + UMP (R02332). Catalysed by uridine kinase: Calkro_2102.
* dUMP => dUDP. ATP + dUMP <=> ADP + dUDP (R02098, EC 2.7.4.9). Catalysed by dTMP kinase: Calkro_2135.
* Deoxyuridine <=> Uracil. Deoxyuridine + Orthophosphate <=> Uracil + 2-Deoxy-D-ribose 1-phosphate (R02484, EC 2.4.2.2). Catalysed by pyrimidine-nucleoside phosphorylase: Calkro_0938.
* Thymidine <=> Thymine + 2-Deoxy-D-ribose 1-phosphate. Thymidine + Orthophosphate <=> Thymine + 2-Deoxy-D-ribose 1-phosphate (R01570, EC 2.4.2.2). Catalysed by pyrimidine-nucleoside phosphorylase: Calkro_0938.
* dTTP => dTMP. dTTP + H2O <=> dTMP + Diphosphate (R11323, EC 3.6.1.9, 3.6.1.-). Catalysed by nucleoside triphosphate diphosphatase: Calkro_1979; nucleoside triphosphate pyrophosphatase: Calkro_1401.
* UTP => UMP. UTP + H2O <=> UMP + Diphosphate (R00662, EC 3.6.1.9, 3.6.1.-). Catalysed by nucleoside triphosphate diphosphatase: Calkro_1979; nucleoside triphosphate pyrophosphatase: Calkro_1401.
* UTP => dUTP. UTP + Formate <=> dUTP + CO2 + H2O (R11635, EC 1.1.98.6). Catalysed by ribonucleoside-triphosphate reductase (formate): Calkro_2085.
* CTP => CMP. CTP + H2O <=> CMP + Diphosphate (R00515, EC 3.6.1.9, 3.6.1.-). Catalysed by nucleoside triphosphate diphosphatase: Calkro_1979; nucleoside triphosphate pyrophosphatase: Calkro_1401.
* Cytosine <=> Cytidine. Cytidine + Orthophosphate <=> Cytosine + alpha-D-Ribose 1-phosphate (R02296, EC 2.4.2.2). Catalysed by pyrimidine-nucleoside phosphorylase: Calkro_0938.
* Cytidine => CMP. ATP + Cytidine <=> ADP + CMP (R00513, EC 2.7.1.48). Catalysed by uridine kinase: Calkro_2102.
* Cytidine => CMP. UTP + Cytidine <=> UDP + CMP (R00516). Catalysed by uridine kinase: Calkro_2102.
* CMP <=> CDP. ATP + CMP <=> ADP + CDP (R00512, EC 2.7.4.25). Catalysed by CMP/dCMP kinase: Calkro_1376.
* dCMP => dUMP. dCMP + H2O <=> dUMP + Ammonia (R01663, EC 3.5.4.12). Catalysed by dCMP deaminase: Calkro_1992.
* dCMP <=> dCDP. ATP + dCMP <=> ADP + dCDP (R01665, EC 2.7.4.25). Catalysed by CMP/dCMP kinase: Calkro_1376.
* Deoxycytidine => Deoxyuridine. Deoxycytidine + H2O <=> Deoxyuridine + Ammonia (R02485, EC 3.5.4.5). Catalysed by cytidine deaminase: Calkro_0936.
* Cytidine => CMP. GTP + Cytidine <=> GDP + CMP (R00517, EC 2.7.1.48). Catalysed by uridine kinase: Calkro_2102.
* Cytidine => CMP. dATP + Cytidine <=> dADP + CMP (R01548). Catalysed by uridine kinase: Calkro_2102.
* Cytidine => Uridine. Cytidine + H2O <=> Uridine + Ammonia (R01878, EC 3.5.4.5). Catalysed by cytidine deaminase: Calkro_0936.
* Cytidine => CMP. dGTP + Cytidine <=> dGDP + CMP (R02091). Catalysed by uridine kinase: Calkro_2102.
* Cytidine => CMP. dCTP + Cytidine <=> dCDP + CMP (R02371). Catalysed by uridine kinase: Calkro_2102.
* Cytidine => CMP. dUTP + Cytidine <=> dUDP + CMP (R02372). Catalysed by uridine kinase: Calkro_2102.
* CTP => dCTP. CTP + Formate <=> dCTP + CO2 + H2O (R11636, EC 1.1.98.6). Catalysed by ribonucleoside-triphosphate reductase (formate): Calkro_2085.
* 2',3'-Cyclic UMP => 3'-UMP. 2',3'-Cyclic UMP + H2O <=> 3'-UMP (R03538, EC 3.1.4.16). Catalysed by 2',3'-cyclic-nucleotide 2'-phosphodiesterase: Calkro_1692.
* 2',3'-Cyclic CMP => 3'-CMP. 2',3'-Cyclic CMP + H2O <=> 3'-CMP (R03929, EC 3.1.4.16). Catalysed by 2',3'-cyclic-nucleotide 2'-phosphodiesterase: Calkro_1692.

Name of this pathway: Pyrimidine metabolism - Caldicellulosiruptor kronotskyensis
KEGG pathway ckn00240
Class: Metabolism > Nucleotide metabolism
